MapMan bin: RNA biosynthesis > transcriptional regulation > NIN-like  transcription factor superfamily
Species: Brachypodium distachyon
Database: MapMan bin assignment (PLAZA 5.0)
Identifier: 15.5.6
Parent bin: RNA biosynthesis > transcriptional regulation
Child terms with annotated genes: RNA biosynthesis > transcriptional regulation > NIN-like  transcription factor superfamily > transcription factor (RKD) (7); RNA biosynthesis > transcriptional regulation > NIN-like  transcription factor superfamily > transcription factor (NLP) (7)

RNA biosynthesis > transcriptional regulation > NIN-like  transcription factor superfamily > transcription factor (RKD) (7):
- LOC104584322 (protein RKD1)
- LOC104581604 (protein RKD1)
- LOC104584323 (protein RKD1)
- LOC112270775 (protein RKD4-like)
- LOC112268699 (uncharacterized LOC112268699)
- LOC104583278 (uncharacterized LOC104583278)
- LOC100833240 (protein RKD5)

RNA biosynthesis > transcriptional regulation > NIN-like  transcription factor superfamily > transcription factor (NLP) (7):
- LOC100824282 (protein NLP3)
- LOC100825769 (protein NLP1)
- LOC100826804 (protein NLP1)
- LOC100837083 (protein NLP3)
- LOC100844863 (protein NLP3)
- LOC100845720 (protein NLP2)
- LOC104585443 (protein NLP2)
